# Carbon fixation in photosynthetic organisms - Sinorhizobium terangae
KEGG pathway steg00710
Organism: Sinorhizobium terangae (Prokaryotes > Bacteria > Alphaproteobacteria > Sinorhizobium)
Projected from a reference pathway through KEGG orthologs, so not all of it need apply to this organism.
Class: Metabolism > Energy metabolism

Reductive pentose phosphate cycle (Calvin cycle) (module M00165, complete in this genome):
1. CO2 + D-Ribulose 1,5-bisphosphate => 3-Phospho-D-glycerate. D-Ribulose 1,5-bisphosphate + CO2 + H2O <=> 2 3-Phospho-D-glycerate (R00024, EC 4.1.1.39). Catalysed by ribulose-bisphosphate carboxylase large chain: QA637_25200; ribulose-bisphosphate carboxylase small chain: QA637_25205.
2. 3-Phospho-D-glycerate => 3-Phospho-D-glyceroyl phosphate. ATP + 3-Phospho-D-glycerate <=> ADP + 3-Phospho-D-glyceroyl phosphate (R01512, EC 2.7.2.3). Catalysed by phosphoglycerate kinase: QA637_14010.
3. 3-Phospho-D-glyceroyl phosphate => D-Glyceraldehyde 3-phosphate. D-Glyceraldehyde 3-phosphate + Orthophosphate + NAD+ <=> 3-Phospho-D-glyceroyl phosphate + NADH + H+ (R01061, EC 1.2.1.12). Catalysed by glyceraldehyde 3-phosphate dehydrogenase (phosphorylating): gap (QA637_14000).
4. D-Glyceraldehyde 3-phosphate <=> Glycerone phosphate (R01015, EC 5.3.1.1). Catalysed by triosephosphate isomerase (TIM): tpiA (QA637_05405).
5. D-Glyceraldehyde 3-phosphate + Glycerone phosphate => D-Fructose 1,6-bisphosphate. D-Fructose 1,6-bisphosphate <=> Glycerone phosphate + D-Glyceraldehyde 3-phosphate (R01068, EC 4.1.2.13). Catalysed by fructose-bisphosphate aldolase, class I: QA637_14015; fructose-bisphosphate aldolase, class II: fba (QA637_24095), fba (QA637_25195).
6. D-Fructose 1,6-bisphosphate => D-Fructose 6-phosphate. D-Fructose 1,6-bisphosphate + H2O <=> D-Fructose 6-phosphate + Orthophosphate (R00762, EC 3.1.3.11). Catalysed by fructose-1,6-bisphosphatase I: QA637_25180.
7. D-Fructose 6-phosphate + D-Glyceraldehyde 3-phosphate <=> D-Erythrose 4-phosphate + D-Xylulose 5-phosphate (R01067, EC 2.2.1.1). Catalysed by transketolase: tkt (QA637_13995), tkt (QA637_25190).
8. D-Erythrose 4-phosphate + Glycerone phosphate => Sedoheptulose 1,7-bisphosphate. Sedoheptulose 1,7-bisphosphate <=> Glycerone phosphate + D-Erythrose 4-phosphate (R01829, EC 4.1.2.13). Catalysed by fructose-bisphosphate aldolase, class I: QA637_14015; fructose-bisphosphate aldolase, class II: fba.
9. From the product of step 7: D-Erythrose 4-phosphate + D-Fructose 6-phosphate => Sedoheptulose 7-phosphate + D-Glyceraldehyde 3-phosphate. Sedoheptulose 7-phosphate + D-Glyceraldehyde 3-phosphate <=> D-Erythrose 4-phosphate + D-Fructose 6-phosphate (R08575, EC 2.2.1.2). Catalysed by transaldolase: fsa (QA637_15470).
10. From the product of step 8: Sedoheptulose 1,7-bisphosphate => Sedoheptulose 7-phosphate. Reaction R01845. No gene is listed for this step.
11. Sedoheptulose 7-phosphate + D-Glyceraldehyde 3-phosphate <=> D-Ribose 5-phosphate + D-Xylulose 5-phosphate (R01641, EC 2.2.1.1). Catalysed by transketolase: tkt.
12. D-Ribose 5-phosphate <=> D-Ribulose 5-phosphate (R01056, EC 5.3.1.6). Catalysed by ribose 5-phosphate isomerase A: rpiA (QA637_07865).
13. From the product of step 11: D-Xylulose 5-phosphate => D-Ribulose 5-phosphate. D-Ribulose 5-phosphate <=> D-Xylulose 5-phosphate (R01529, EC 5.1.3.1). Catalysed by ribulose-phosphate 3-epimerase: rpe (QA637_07385), rpe (QA637_25215).
14. D-Ribulose 5-phosphate => D-Ribulose 1,5-bisphosphate. ATP + D-Ribulose 5-phosphate <=> ADP + D-Ribulose 1,5-bisphosphate (R01523, EC 2.7.1.19). Catalysed by phosphoribulokinase: QA637_25185.

CAM (Crassulacean acid metabolism), light (module M00169, complete in this genome):
1. (S)-Malate <=> Pyruvate + CO2. (S)-Malate + NADP+ <=> Pyruvate + CO2 + NADPH + H+ (R00216, EC 1.1.1.40). Catalysed by malate dehydrogenase (oxaloacetate-decarboxylating)(NADP+): QA637_00155, QA637_07780.
2. Pyruvate => Phosphoenolpyruvate. ATP + Pyruvate + Orthophosphate <=> AMP + Phosphoenolpyruvate + Diphosphate (R00206, EC 2.7.9.1). Catalysed by pyruvate, orthophosphate dikinase: ppdK (QA637_02785).

Further reactions:
* Oxaloacetate => (S)-Malate. (S)-Malate + NAD+ <=> Oxaloacetate + NADH + H+ (R00342, EC 1.1.1.37). Catalysed by malate dehydrogenase: mdh (QA637_15545).
* Oxaloacetate => Phosphoenolpyruvate. ATP + Oxaloacetate <=> ADP + Phosphoenolpyruvate + CO2 (R00341, EC 4.1.1.49). Catalysed by phosphoenolpyruvate carboxykinase (ATP): QA637_16930.

Modules complete in this genome:
* Reductive pentose phosphate cycle (Calvin cycle) (M00165)
* CAM (Crassulacean acid metabolism), light (M00169)
